LOC104242685 targets (part 1 of 7)
Nicotiana sylvestris, PlantRegMap

Genes with the motif in their promoter (12039):
atpB, LOC104209938, LOC104209940, LOC104209945, LOC104209946, LOC104209948, LOC104209952, LOC104209953, LOC104209957, LOC104209961, LOC104209964, LOC104209969, LOC104209971, LOC104209973, LOC104209977, LOC104209978, LOC104209980, LOC104209982, LOC104209983, LOC104209990, LOC104209991, LOC104209992, LOC104210000, LOC104210001, LOC104210004,
LOC104210006, LOC104210009, LOC104210010, LOC104210011, LOC104210018, LOC104210019, LOC104210024, LOC104210026, LOC104210029, LOC104210032, LOC104210038, LOC104210040, LOC104210042, LOC104210043, LOC104210045, LOC104210048, LOC104210052, LOC104210053, LOC104210054, LOC104210059, LOC104210069, LOC104210087, LOC104210095, LOC104210098, LOC104210099,
LOC104210100, LOC104210104, LOC104210109, LOC104210112, LOC104210119, LOC104210123, LOC104210125, LOC104210131, LOC104210143, LOC104210144, LOC104210145, LOC104210146, LOC104210147, LOC104210148, LOC104210156, LOC104210161, LOC104210162, LOC104210166, LOC104210167, LOC104210169, LOC104210171, LOC104210175, LOC104210177, LOC104210178, LOC104210186,
LOC104210191, LOC104210193, LOC104210196, LOC104210197, LOC104210199, LOC104210203, LOC104210207, LOC104210209, LOC104210210, LOC104210213, LOC104210214, LOC104210215, LOC104210221, LOC104210223, LOC104210228, LOC104210234, LOC104210242, LOC104210253, LOC104210259, LOC104210267, LOC104210272, LOC104210278, LOC104210287, LOC104210288, LOC104210290,
LOC104210296, LOC104210304, LOC104210307, LOC104210308, LOC104210309, LOC104210311, LOC104210312, LOC104210318, LOC104210322, LOC104210326, LOC104210328, LOC104210332, LOC104210335, LOC104210339, LOC104210342, LOC104210343, LOC104210344, LOC104210353, LOC104210357, LOC104210359, LOC104210360, LOC104210363, LOC104210364, LOC104210366, LOC104210368,
LOC104210370, LOC104210371, LOC104210376, LOC104210384, LOC104210386, LOC104210387, LOC104210389, LOC104210390, LOC104210392, LOC104210394, LOC104210402, LOC104210406, LOC104210410, LOC104210413, LOC104210415, LOC104210417, LOC104210418, LOC104210419, LOC104210422, LOC104210423, LOC104210429, LOC104210436, LOC104210437, LOC104210441, LOC104210442,
LOC104210447, LOC104210448, LOC104210449, LOC104210451, LOC104210453, LOC104210459, LOC104210460, LOC104210465, LOC104210466, LOC104210469, LOC104210470, LOC104210471, LOC104210478, LOC104210481, LOC104210487, LOC104210492, LOC104210495, LOC104210496, LOC104210503, LOC104210506, LOC104210512, LOC104210519, LOC104210523, LOC104210524, LOC104210525,
LOC104210526, LOC104210529, LOC104210532, LOC104210535, LOC104210536, LOC104210539, LOC104210541, LOC104210543, LOC104210547, LOC104210548, LOC104210549, LOC104210551, LOC104210552, LOC104210554, LOC104210558, LOC104210562, LOC104210565, LOC104210568, LOC104210576, LOC104210578, LOC104210584, LOC104210586, LOC104210587, LOC104210588, LOC104210600,
LOC104210605, LOC104210607, LOC104210611, LOC104210613, LOC104210615, LOC104210616, LOC104210617, LOC104210619, LOC104210620, LOC104210622, LOC104210624, LOC104210625, LOC104210626, LOC104210627, LOC104210631, LOC104210636, LOC104210645, LOC104210646, LOC104210647, LOC104210649, LOC104210650, LOC104210652, LOC104210658, LOC104210661, LOC104210663,
LOC104210665, LOC104210679, LOC104210688, LOC104210689, LOC104210690, LOC104210701, LOC104210703, LOC104210709, LOC104210710, LOC104210711, LOC104210717, LOC104210721, LOC104210722, LOC104210725, LOC104210726, LOC104210730, LOC104210740, LOC104210745, LOC104210748, LOC104210754, LOC104210762, LOC104210763, LOC104210767, LOC104210769, LOC104210770,
LOC104210779, LOC104210785, LOC104210792, LOC104210793, LOC104210802, LOC104210820, LOC104210824, LOC104210829, LOC104210833, LOC104210834, LOC104210835, LOC104210836, LOC104210842, LOC104210843, LOC104210844, LOC104210846, LOC104210847, LOC104210850, LOC104210851, LOC104210853, LOC104210870, LOC104210871, LOC104210873, LOC104210876, LOC104210877,
LOC104210879, LOC104210880, LOC104210882, LOC104210884, LOC104210885, LOC104210887, LOC104210888, LOC104210891, LOC104210897, LOC104210901, LOC104210906, LOC104210907, LOC104210912, LOC104210917, LOC104210918, LOC104210920, LOC104210927, LOC104210933, LOC104210935, LOC104210937, LOC104210939, LOC104210942, LOC104210943, LOC104210948, LOC104210949,
LOC104210950, LOC104210955, LOC104210958, LOC104210959, LOC104210967, LOC104210968, LOC104210971, LOC104210974, LOC104210977, LOC104210980, LOC104210983, LOC104210989, LOC104210991, LOC104210996, LOC104210997, LOC104211002, LOC104211005, LOC104211006, LOC104211011, LOC104211024, LOC104211027, LOC104211028, LOC104211033, LOC104211042, LOC104211044,
LOC104211045, LOC104211048, LOC104211051, LOC104211055, LOC104211058, LOC104211063, LOC104211076, LOC104211081, LOC104211083, LOC104211091, LOC104211095, LOC104211096, LOC104211098, LOC104211099, LOC104211101, LOC104211104, LOC104211105, LOC104211106, LOC104211107, LOC104211108, LOC104211114, LOC104211115, LOC104211117, LOC104211119, LOC104211120,
LOC104211122, LOC104211123, LOC104211128, LOC104211131, LOC104211133, LOC104211135, LOC104211137, LOC104211139, LOC104211151, LOC104211153, LOC104211154, LOC104211156, LOC104211158, LOC104211160, LOC104211162, LOC104211164, LOC104211174, LOC104211175, LOC104211178, LOC104211180, LOC104211181, LOC104211187, LOC104211190, LOC104211193, LOC104211196,
LOC104211199, LOC104211200, LOC104211201, LOC104211202, LOC104211207, LOC104211208, LOC104211210, LOC104211217, LOC104211222, LOC104211223, LOC104211227, LOC104211228, LOC104211229, LOC104211238, LOC104211240, LOC104211243, LOC104211244, LOC104211245, LOC104211249, LOC104211252, LOC104211259, LOC104211262, LOC104211264, LOC104211266, LOC104211268,
LOC104211271, LOC104211273, LOC104211274, LOC104211275, LOC104211276, LOC104211277, LOC104211281, LOC104211288, LOC104211290, LOC104211291, LOC104211296, LOC104211297, LOC104211303, LOC104211309, LOC104211310, LOC104211312, LOC104211313, LOC104211317, LOC104211318, LOC104211319, LOC104211321, LOC104211325, LOC104211330, LOC104211331, LOC104211339,
LOC104211340, LOC104211341, LOC104211345, LOC104211354, LOC104211357, LOC104211363, LOC104211372, LOC104211379, LOC104211382, LOC104211384, LOC104211386, LOC104211388, LOC104211395, LOC104211406, LOC104211408, LOC104211415, LOC104211417, LOC104211421, LOC104211425, LOC104211428, LOC104211430, LOC104211432, LOC104211433, LOC104211434, LOC104211435,
LOC104211438, LOC104211439, LOC104211441, LOC104211442, LOC104211445, LOC104211457, LOC104211459, LOC104211462, LOC104211466, LOC104211468, LOC104211471, LOC104211472, LOC104211478, LOC104211479, LOC104211480, LOC104211482, LOC104211485, LOC104211488, LOC104211490, LOC104211491, LOC104211495, LOC104211497, LOC104211498, LOC104211501, LOC104211505,
LOC104211509, LOC104211511, LOC104211516, LOC104211519, LOC104211520, LOC104211522, LOC104211530, LOC104211532, LOC104211539, LOC104211540, LOC104211542, LOC104211546, LOC104211550, LOC104211552, LOC104211556, LOC104211557, LOC104211559, LOC104211572, LOC104211573, LOC104211576, LOC104211581, LOC104211582, LOC104211591, LOC104211599, LOC104211600,
LOC104211604, LOC104211608, LOC104211612, LOC104211615, LOC104211620, LOC104211623, LOC104211630, LOC104211631, LOC104211633, LOC104211634, LOC104211638, LOC104211641, LOC104211642, LOC104211654, LOC104211658, LOC104211660, LOC104211663, LOC104211666, LOC104211672, LOC104211676, LOC104211682, LOC104211688, LOC104211695, LOC104211698, LOC104211710,
LOC104211713, LOC104211714, LOC104211716, LOC104211717, LOC104211719, LOC104211724, LOC104211741, LOC104211742, LOC104211743, LOC104211746, LOC104211749, LOC104211755, LOC104211758, LOC104211760, LOC104211762, LOC104211770, LOC104211771, LOC104211772, LOC104211775, LOC104211776, LOC104211779, LOC104211782, LOC104211790, LOC104211792, LOC104211793,
LOC104211798, LOC104211807, LOC104211809, LOC104211811, LOC104211818, LOC104211821, LOC104211822, LOC104211824, LOC104211826, LOC104211829, LOC104211830, LOC104211837, LOC104211841, LOC104211842, LOC104211846, LOC104211847, LOC104211849, LOC104211853, LOC104211859, LOC104211860, LOC104211863, LOC104211864, LOC104211865, LOC104211875, LOC104211876,
LOC104211882, LOC104211884, LOC104211890, LOC104211892, LOC104211896, LOC104211902, LOC104211904, LOC104211907, LOC104211910, LOC104211915, LOC104211917, LOC104211919, LOC104211923, LOC104211924, LOC104211925, LOC104211933, LOC104211936, LOC104211937, LOC104211940, LOC104211942, LOC104211944, LOC104211945, LOC104211947, LOC104211948, LOC104211951,
LOC104211952, LOC104211955, LOC104211960, LOC104211961, LOC104211962, LOC104211966, LOC104211967, LOC104211968, LOC104211969, LOC104211985, LOC104211987, LOC104211988, LOC104211989, LOC104211990, LOC104211995, LOC104212003, LOC104212007, LOC104212010, LOC104212012, LOC104212013, LOC104212018, LOC104212023, LOC104212024, LOC104212027, LOC104212035,
LOC104212038, LOC104212042, LOC104212045, LOC104212052, LOC104212053, LOC104212054, LOC104212055, LOC104212057, LOC104212059, LOC104212062, LOC104212067, LOC104212074, LOC104212077, LOC104212081, LOC104212085, LOC104212086, LOC104212087, LOC104212090, LOC104212096, LOC104212099, LOC104212103, LOC104212107, LOC104212109, LOC104212111, LOC104212113,
LOC104212122, LOC104212123, LOC104212124, LOC104212132, LOC104212139, LOC104212140, LOC104212146, LOC104212154, LOC104212156, LOC104212158, LOC104212159, LOC104212163, LOC104212179, LOC104212181, LOC104212182, LOC104212184, LOC104212194, LOC104212195, LOC104212196, LOC104212198, LOC104212199, LOC104212204, LOC104212209, LOC104212210, LOC104212216,
LOC104212217, LOC104212218, LOC104212220, LOC104212221, LOC104212222, LOC104212226, LOC104212228, LOC104212229, LOC104212230, LOC104212236, LOC104212239, LOC104212241, LOC104212242, LOC104212246, LOC104212248, LOC104212250, LOC104212264, LOC104212271, LOC104212273, LOC104212275, LOC104212280, LOC104212282, LOC104212285, LOC104212288, LOC104212296,
LOC104212297, LOC104212302, LOC104212303, LOC104212305, LOC104212306, LOC104212315, LOC104212325, LOC104212329, LOC104212340, LOC104212342, LOC104212343, LOC104212345, LOC104212346, LOC104212352, LOC104212355, LOC104212357, LOC104212359, LOC104212361, LOC104212362, LOC104212363, LOC104212366, LOC104212367, LOC104212379, LOC104212383, LOC104212384,
LOC104212388, LOC104212392, LOC104212398, LOC104212406, LOC104212409, LOC104212417, LOC104212419, LOC104212420, LOC104212421, LOC104212424, LOC104212427, LOC104212430, LOC104212432, LOC104212441, LOC104212447, LOC104212450, LOC104212457, LOC104212459, LOC104212463, LOC104212464, LOC104212472, LOC104212474, LOC104212475, LOC104212476, LOC104212487,
LOC104212489, LOC104212495, LOC104212496, LOC104212497, LOC104212498, LOC104212499, LOC104212503, LOC104212505, LOC104212508, LOC104212509, LOC104212510, LOC104212512, LOC104212519, LOC104212523, LOC104212524, LOC104212525, LOC104212526, LOC104212527, LOC104212528, LOC104212529, LOC104212541, LOC104212544, LOC104212546, LOC104212547, LOC104212549,
LOC104212556, LOC104212558, LOC104212562, LOC104212566, LOC104212583, LOC104212585, LOC104212588, LOC104212594, LOC104212595, LOC104212596, LOC104212597, LOC104212602, LOC104212608, LOC104212609, LOC104212615, LOC104212617, LOC104212619, LOC104212620, LOC104212622, LOC104212629, LOC104212632, LOC104212636, LOC104212639, LOC104212641, LOC104212642,
LOC104212645, LOC104212648, LOC104212651, LOC104212652, LOC104212654, LOC104212656, LOC104212657, LOC104212659, LOC104212661, LOC104212662, LOC104212668, LOC104212672, LOC104212675, LOC104212677, LOC104212678, LOC104212681, LOC104212682, LOC104212684, LOC104212685, LOC104212691, LOC104212692, LOC104212693, LOC104212694, LOC104212697, LOC104212699,
LOC104212700, LOC104212702, LOC104212706, LOC104212716, LOC104212717, LOC104212720, LOC104212721, LOC104212722, LOC104212729, LOC104212731, LOC104212742, LOC104212749, LOC104212765, LOC104212768, LOC104212769, LOC104212770, LOC104212773, LOC104212777, LOC104212781, LOC104212782, LOC104212786, LOC104212794, LOC104212795, LOC104212799, LOC104212804,
LOC104212805, LOC104212807, LOC104212809, LOC104212812, LOC104212828, LOC104212835, LOC104212836, LOC104212842, LOC104212845, LOC104212847, LOC104212852, LOC104212854, LOC104212855, LOC104212857, LOC104212858, LOC104212859, LOC104212865, LOC104212868, LOC104212870, LOC104212873, LOC104212874, LOC104212881, LOC104212885, LOC104212887, LOC104212890,
LOC104212893, LOC104212902, LOC104212903, LOC104212908, LOC104212909, LOC104212912, LOC104212913, LOC104212923, LOC104212929, LOC104212932, LOC104212935, LOC104212938, LOC104212944, LOC104212949, LOC104212951, LOC104212956, LOC104212969, LOC104212971, LOC104212972, LOC104212977, LOC104212978, LOC104212980, LOC104212981, LOC104212983, LOC104212984,
LOC104212985, LOC104212993, LOC104212996, LOC104212999, LOC104213003, LOC104213006, LOC104213007, LOC104213008, LOC104213009, LOC104213014, LOC104213015, LOC104213019, LOC104213020, LOC104213024, LOC104213026, LOC104213027, LOC104213032, LOC104213040, LOC104213045, LOC104213047, LOC104213049, LOC104213052, LOC104213055, LOC104213058, LOC104213060,
LOC104213061, LOC104213063, LOC104213065, LOC104213067, LOC104213068, LOC104213073, LOC104213078, LOC104213079, LOC104213081, LOC104213082, LOC104213083, LOC104213086, LOC104213088, LOC104213092, LOC104213098, LOC104213104, LOC104213106, LOC104213107, LOC104213109, LOC104213114, LOC104213115, LOC104213116, LOC104213118, LOC104213119, LOC104213120,
LOC104213121, LOC104213123, LOC104213126, LOC104213131, LOC104213132, LOC104213133, LOC104213140, LOC104213143, LOC104213154, LOC104213156, LOC104213158, LOC104213159, LOC104213160, LOC104213175, LOC104213176, LOC104213179, LOC104213180, LOC104213186, LOC104213189, LOC104213191, LOC104213192, LOC104213195, LOC104213197, LOC104213199, LOC104213206,
LOC104213210, LOC104213212, LOC104213216, LOC104213217, LOC104213226, LOC104213229, LOC104213230, LOC104213234, LOC104213237, LOC104213240, LOC104213241, LOC104213245, LOC104213246, LOC104213252, LOC104213254, LOC104213258, LOC104213260, LOC104213269, LOC104213277, LOC104213283, LOC104213285, LOC104213289, LOC104213294, LOC104213299, LOC104213304,
LOC104213308, LOC104213309, LOC104213312, LOC104213313, LOC104213316, LOC104213318, LOC104213326, LOC104213328, LOC104213329, LOC104213330, LOC104213335, LOC104213336, LOC104213337, LOC104213338, LOC104213342, LOC104213343, LOC104213348, LOC104213349, LOC104213352, LOC104213354, LOC104213357, LOC104213360, LOC104213366, LOC104213375, LOC104213376,
LOC104213381, LOC104213387, LOC104213388, LOC104213390, LOC104213399, LOC104213400, LOC104213404, LOC104213407, LOC104213409, LOC104213413, LOC104213419, LOC104213422, LOC104213426, LOC104213433, LOC104213435, LOC104213436, LOC104213438, LOC104213439, LOC104213440, LOC104213441, LOC104213443, LOC104213446, LOC104213447, LOC104213449, LOC104213453,
LOC104213454, LOC104213460, LOC104213461, LOC104213462, LOC104213467, LOC104213468, LOC104213471, LOC104213477, LOC104213478, LOC104213479, LOC104213487, LOC104213490, LOC104213494, LOC104213497, LOC104213498, LOC104213499, LOC104213500, LOC104213501, LOC104213502, LOC104213503, LOC104213504, LOC104213511, LOC104213513, LOC104213514, LOC104213516,
LOC104213518, LOC104213521, LOC104213525, LOC104213526, LOC104213530, LOC104213531, LOC104213535, LOC104213536, LOC104213537, LOC104213538, LOC104213541, LOC104213544, LOC104213547, LOC104213548, LOC104213553, LOC104213564, LOC104213567, LOC104213569, LOC104213570, LOC104213574, LOC104213575, LOC104213584, LOC104213585, LOC104213591, LOC104213595,
LOC104213597, LOC104213599, LOC104213605, LOC104213610, LOC104213612, LOC104213613, LOC104213614, LOC104213615, LOC104213619, LOC104213621, LOC104213622, LOC104213623, LOC104213636, LOC104213639, LOC104213643, LOC104213645, LOC104213646, LOC104213658, LOC104213659, LOC104213669, LOC104213674, LOC104213686, LOC104213692, LOC104213694, LOC104213696,
LOC104213698, LOC104213699, LOC104213704, LOC104213706, LOC104213711, LOC104213712, LOC104213715, LOC104213717, LOC104213722, LOC104213723, LOC104213726, LOC104213729, LOC104213737, LOC104213738, LOC104213742, LOC104213743, LOC104213749, LOC104213754, LOC104213755, LOC104213757, LOC104213761, LOC104213764, LOC104213767, LOC104213768, LOC104213769,
LOC104213770, LOC104213771, LOC104213773, LOC104213774, LOC104213775, LOC104213780, LOC104213783, LOC104213788, LOC104213795, LOC104213800, LOC104213807, LOC104213816, LOC104213822, LOC104213826, LOC104213828, LOC104213832, LOC104213833, LOC104213835, LOC104213837, LOC104213838, LOC104213844, LOC104213846, LOC104213852, LOC104213855, LOC104213857,
LOC104213860, LOC104213861, LOC104213868, LOC104213872, LOC104213873, LOC104213874, LOC104213877, LOC104213880, LOC104213889, LOC104213891, LOC104213892, LOC104213893, LOC104213894, LOC104213895, LOC104213897, LOC104213898, LOC104213903, LOC104213905, LOC104213910, LOC104213912, LOC104213913, LOC104213918, LOC104213925, LOC104213929, LOC104213939,
LOC104213940, LOC104213942, LOC104213946, LOC104213948, LOC104213951, LOC104213959, LOC104213962, LOC104213964, LOC104213965, LOC104213968, LOC104213973, LOC104213977, LOC104213980, LOC104213983, LOC104213991, LOC104213992, LOC104213993, LOC104213996, LOC104213997, LOC104214004, LOC104214005, LOC104214008, LOC104214011, LOC104214012, LOC104214016,
LOC104214020, LOC104214023, LOC104214030, LOC104214032, LOC104214033, LOC104214035, LOC104214036, LOC104214043, LOC104214044, LOC104214046, LOC104214048, LOC104214049, LOC104214051, LOC104214052, LOC104214053, LOC104214055, LOC104214056, LOC104214057, LOC104214059, LOC104214060, LOC104214062, LOC104214068, LOC104214069, LOC104214076, LOC104214078,
LOC104214080, LOC104214082, LOC104214083, LOC104214085, LOC104214089, LOC104214090, LOC104214094, LOC104214095, LOC104214098, LOC104214099, LOC104214100, LOC104214101, LOC104214109, LOC104214112, LOC104214114, LOC104214119, LOC104214120, LOC104214121, LOC104214122, LOC104214125, LOC104214126, LOC104214128, LOC104214130, LOC104214133, LOC104214134,
LOC104214137, LOC104214144, LOC104214147, LOC104214152, LOC104214155, LOC104214158, LOC104214164, LOC104214166, LOC104214168, LOC104214175, LOC104214181, LOC104214184, LOC104214193, LOC104214194, LOC104214196, LOC104214198, LOC104214199, LOC104214204, LOC104214205, LOC104214210, LOC104214214, LOC104214216, LOC104214217, LOC104214219, LOC104214225,
LOC104214226, LOC104214227, LOC104214228, LOC104214230, LOC104214236, LOC104214240, LOC104214244, LOC104214246, LOC104214248, LOC104214249, LOC104214252, LOC104214253, LOC104214260, LOC104214261, LOC104214262, LOC104214265, LOC104214266, LOC104214267, LOC104214269, LOC104214270, LOC104214276, LOC104214277, LOC104214278, LOC104214280, LOC104214292,
LOC104214293, LOC104214294, LOC104214302, LOC104214303, LOC104214304, LOC104214307, LOC104214309, LOC104214311, LOC104214318, LOC104214322, LOC104214324, LOC104214327, LOC104214329, LOC104214330, LOC104214333, LOC104214341, LOC104214346, LOC104214349, LOC104214350, LOC104214352, LOC104214354, LOC104214363, LOC104214366, LOC104214371, LOC104214373,
LOC104214377, LOC104214384, LOC104214391, LOC104214394, LOC104214396, LOC104214399, LOC104214400, LOC104214404, LOC104214409, LOC104214416, LOC104214419, LOC104214420, LOC104214422, LOC104214427, LOC104214428, LOC104214436, LOC104214437, LOC104214438, LOC104214441, LOC104214443, LOC104214444, LOC104214448, LOC104214449, LOC104214451, LOC104214457,
LOC104214463, LOC104214474, LOC104214478, LOC104214487, LOC104214488, LOC104214489, LOC104214493, LOC104214494, LOC104214502, LOC104214504, LOC104214507, LOC104214509, LOC104214511, LOC104214516, LOC104214520, LOC104214524, LOC104214538, LOC104214540, LOC104214542, LOC104214544, LOC104214546, LOC104214547, LOC104214549, LOC104214556, LOC104214558,
LOC104214562, LOC104214565, LOC104214566, LOC104214568, LOC104214569, LOC104214573, LOC104214577, LOC104214578, LOC104214585, LOC104214586, LOC104214587, LOC104214590, LOC104214591, LOC104214597, LOC104214598, LOC104214600, LOC104214606, LOC104214608, LOC104214610, LOC104214611, LOC104214614, LOC104214620, LOC104214624, LOC104214625, LOC104214631,
LOC104214634, LOC104214635, LOC104214638, LOC104214645, LOC104214653, LOC104214654, LOC104214657, LOC104214663, LOC104214664, LOC104214665, LOC104214666, LOC104214668, LOC104214673, LOC104214688, LOC104214693, LOC104214699, LOC104214700, LOC104214702, LOC104214705, LOC104214712, LOC104214713, LOC104214715, LOC104214720, LOC104214724, LOC104214729,
LOC104214730, LOC104214737, LOC104214738, LOC104214739, LOC104214742, LOC104214743, LOC104214744, LOC104214745, LOC104214746, LOC104214757, LOC104214759, LOC104214767, LOC104214768, LOC104214770, LOC104214772, LOC104214775, LOC104214777, LOC104214779, LOC104214787, LOC104214788, LOC104214794, LOC104214795, LOC104214800, LOC104214801, LOC104214808,
LOC104214811, LOC104214812, LOC104214816, LOC104214817, LOC104214821, LOC104214826, LOC104214829, LOC104214839, LOC104214852, LOC104214859, LOC104214862, LOC104214865, LOC104214867, LOC104214868, LOC104214871, LOC104214873, LOC104214879, LOC104214881, LOC104214886, LOC104214890, LOC104214892, LOC104214893, LOC104214894, LOC104214895, LOC104214897,
LOC104214899, LOC104214902, LOC104214913, LOC104214914, LOC104214915, LOC104214918, LOC104214921, LOC104214923, LOC104214924, LOC104214928, LOC104214932, LOC104214937, LOC104214941, LOC104214947, LOC104214950, LOC104214961, LOC104214965, LOC104214966, LOC104214986, LOC104214998, LOC104215006, LOC104215011, LOC104215015, LOC104215017, LOC104215019,
LOC104215028, LOC104215029, LOC104215030, LOC104215032, LOC104215040, LOC104215041, LOC104215042, LOC104215045, LOC104215054, LOC104215055, LOC104215056, LOC104215060, LOC104215064, LOC104215067, LOC104215070, LOC104215071, LOC104215072, LOC104215076, LOC104215081, LOC104215082, LOC104215088, LOC104215089, LOC104215092, LOC104215094, LOC104215097,
LOC104215099, LOC104215102, LOC104215104, LOC104215106, LOC104215107, LOC104215109, LOC104215113, LOC104215116, LOC104215117, LOC104215118, LOC104215119, LOC104215120, LOC104215125, LOC104215127, LOC104215128, LOC104215132, LOC104215142, LOC104215145, LOC104215146, LOC104215147, LOC104215148, LOC104215150, LOC104215154, LOC104215157, LOC104215161,
LOC104215163, LOC104215164, LOC104215169, LOC104215171, LOC104215172, LOC104215173, LOC104215174, LOC104215175, LOC104215176, LOC104215180, LOC104215181, LOC104215185, LOC104215186, LOC104215187, LOC104215195, LOC104215199, LOC104215200, LOC104215202, LOC104215204, LOC104215205, LOC104215208, LOC104215210, LOC104215211, LOC104215216, LOC104215217,
LOC104215218, LOC104215220, LOC104215223, LOC104215224, LOC104215236, LOC104215240, LOC104215241, LOC104215243, LOC104215246, LOC104215248, LOC104215250, LOC104215257, LOC104215258, LOC104215260, LOC104215266, LOC104215272, LOC104215273, LOC104215276, LOC104215279, LOC104215281, LOC104215286, LOC104215289, LOC104215293, LOC104215299, LOC104215301,
LOC104215302, LOC104215303, LOC104215305, LOC104215309, LOC104215311, LOC104215322, LOC104215325, LOC104215326, LOC104215333, LOC104215335, LOC104215336, LOC104215340, LOC104215342, LOC104215343, LOC104215347, LOC104215354, LOC104215357, LOC104215358, LOC104215362, LOC104215365, LOC104215366, LOC104215369, LOC104215370, LOC104215373, LOC104215377,
LOC104215382, LOC104215383, LOC104215387, LOC104215388, LOC104215391, LOC104215395, LOC104215396, LOC104215403, LOC104215404, LOC104215407, LOC104215413, LOC104215416, LOC104215419, LOC104215420, LOC104215423, LOC104215425, LOC104215428, LOC104215429, LOC104215439, LOC104215440, LOC104215450, LOC104215457, LOC104215458, LOC104215465, LOC104215467,
LOC104215468, LOC104215469, LOC104215473, LOC104215474, LOC104215475, LOC104215479, LOC104215482, LOC104215485, LOC104215492, LOC104215495, LOC104215501, LOC104215506, LOC104215511, LOC104215513, LOC104215516, LOC104215518, LOC104215524, LOC104215540, LOC104215549, LOC104215551, LOC104215552, LOC104215555, LOC104215557, LOC104215559, LOC104215560,
LOC104215562, LOC104215567, LOC104215568, LOC104215574, LOC104215578, LOC104215583, LOC104215585, LOC104215590, LOC104215595, LOC104215596, LOC104215599, LOC104215600, LOC104215604, LOC104215605, LOC104215610, LOC104215612, LOC104215615, LOC104215616, LOC104215617, LOC104215620, LOC104215622, LOC104215637, LOC104215639, LOC104215643, LOC104215657
